Regulon: Phvul.011G191300 targets
Species: Phaseolus vulgaris
Database: PlantRegMap
Method: promoter scan with the factor's binding motif, no further support

Genes with the motif in their promoter (107):
Phvul.005G085400, Phvul.010G103200, Phvul.008G129800, Phvul.009G082000, Phvul.002G179700, Phvul.004G065300, Phvul.010G101700, Phvul.007G084000, Phvul.001G212900, Phvul.004G094400, Phvul.005G096300, Phvul.003G180300, Phvul.009G105100, Phvul.005G145200, Phvul.006G222100, Phvul.003G039300, Phvul.008G223200, Phvul.005G062000, Phvul.007G148200, Phvul.010G129700, Phvul.003G085200, Phvul.011G127200, Phvul.001G119200, Phvul.008G056900, Phvul.009G068300,
Phvul.001G022400, Phvul.001G059500, Phvul.009G065300, Phvul.007G093600, Phvul.009G122800, Phvul.011G090900, Phvul.006G032900, Phvul.007G037400, Phvul.002G107700, Phvul.003G010200, Phvul.003G227400, Phvul.007G187000, Phvul.007G132700, Phvul.009G162500, Phvul.001G263500, Phvul.007G178700, Phvul.001G142000, Phvul.005G173700, Phvul.001G139200, Phvul.007G269500, Phvul.003G010900, Phvul.011G196600, Phvul.010G095100, Phvul.011G112600, Phvul.002G167300,
Phvul.009G112500, Phvul.002G155300, Phvul.002G282100, Phvul.008G107600, Phvul.006G105900, Phvul.010G001800, Phvul.003G035600, Phvul.002G180800, Phvul.011G093900, Phvul.005G010900, Phvul.003G231700, Phvul.009G192200, Phvul.005G148000, Phvul.008G287700, Phvul.004G011700, Phvul.004G158900, Phvul.005G133400, Phvul.008G168300, Phvul.008G268300, Phvul.008G276300, Phvul.002G299100, Phvul.005G128600, Phvul.008G186700, Phvul.003G048500, Phvul.008G011700,
Phvul.001G113700, Phvul.008G007500, Phvul.007G203900, Phvul.005G082300, Phvul.010G122200, Phvul.010G104100, Phvul.001G106400, Phvul.009G088300, Phvul.008G042900, Phvul.010G115800, Phvul.008G217500, Phvul.007G072900, Phvul.010G149500, Phvul.011G158300, Phvul.003G160800, Phvul.003G090100, Phvul.001G237700, Phvul.010G076400, Phvul.005G079300, Phvul.001G108100, Phvul.005G074900, Phvul.003G105200, Phvul.009G067400, Phvul.006G119500, Phvul.002G128100,
Phvul.010G004400, Phvul.006G099500, Phvul.007G013800, Phvul.009G246500, Phvul.009G077500, Phvul.003G159600, Phvul.009G233100
